Heparan sulfate biosynthesis in Daphnia hispanica

Class: Glycan metabolism. Proteins placed by automatic annotation (unreviewed entries).

Member: protein xylosyltransferase (EC 2.4.2.26). Genes: EOG090X01AN (A0A4Y7M7L4)
  L-seryl-[protein] + UDP-alpha-D-xylose = 3-O-(beta-D-xylosyl)-L-seryl-[protein] + UDP + H(+) [RHEA:50192]
